MapMan bin: Multi-process regulation > UPR (Unfolded Protein Response) signalling > S1P/S2P-bZIP17/28 pathway
Species: Oryza sativa ssp. japonica
Database: MapMan bin assignment (PLAZA 5.0)
Identifier: 27.11.2
Parent bin: Multi-process regulation > UPR (Unfolded Protein Response) signalling
Child terms with annotated genes: Multi-process regulation > UPR (Unfolded Protein Response) signalling > S1P/S2P-bZIP17/28 pathway > transcription factor protease (S1P) (1); Multi-process regulation > UPR (Unfolded Protein Response) signalling > S1P/S2P-bZIP17/28 pathway > transcription factor protease (S2P) (1); Multi-process regulation > UPR (Unfolded Protein Response) signalling > S1P/S2P-bZIP17/28 pathway > transcription factor (bZIP17/28) (2); Multi-process regulation > UPR (Unfolded Protein Response) signalling > S1P/S2P-bZIP17/28 pathway > regulatory co-chaperone (BAG7) (2)

Multi-process regulation > UPR (Unfolded Protein Response) signalling > S1P/S2P-bZIP17/28 pathway > transcription factor protease (S1P) (1):
- LOC4340224 (subtilisin-like protease SBT6.1)

Multi-process regulation > UPR (Unfolded Protein Response) signalling > S1P/S2P-bZIP17/28 pathway > transcription factor protease (S2P) (1):
LOC4324173

Multi-process regulation > UPR (Unfolded Protein Response) signalling > S1P/S2P-bZIP17/28 pathway > transcription factor (bZIP17/28) (2):
BZIP39, LOC4344086

Multi-process regulation > UPR (Unfolded Protein Response) signalling > S1P/S2P-bZIP17/28 pathway > regulatory co-chaperone (BAG7) (2):
LOC4328013, LOC4339855
